L-valine biosynthesis in Pseudidiomarina insulisalsae

Class: Amino-acid biosynthesis. Proteins placed by automatic annotation (unreviewed entries).

Sub-pathway: L-valine from pyruvate
Step 4 of 4: branched-chain-amino-acid transaminase (EC 2.6.1.42). Genes: CWI71_02570 (A0A432YPW8)
  L-valine + 2-oxoglutarate = 3-methyl-2-oxobutanoate + L-glutamate [RHEA:24813]
  L-leucine + 2-oxoglutarate = 4-methyl-2-oxopentanoate + L-glutamate [RHEA:18321]
  L-isoleucine + 2-oxoglutarate = (S)-3-methyl-2-oxopentanoate + L-glutamate [RHEA:24801]
